L-lysine degradation via saccharopine pathway in Colwellia psychrerythraea 34H

Class: Amino-acid degradation. Proteins placed by automatic annotation (unreviewed entries).

Sub-pathway: glutaryl-CoA from L-lysine
Step 6 of 6: dihydrolipoyllysine-residue succinyltransferase (EC 2.3.1.61). Genes: sucB (CPS_2220, Q482S2)
  N(6)-[(R)-dihydrolipoyl]-L-lysyl-[protein] + succinyl-CoA = N(6)-[(R)-S(8)-succinyldihydrolipoyl]-L-lysyl-[protein] + CoA [RHEA:15213]
